A KEGG organism pathway
Organism: Fibrobacter succinogenes (Prokaryotes > Bacteria > Fibrobacterota > Fibrobacter)
Derived from the reference map by orthology, which does not show that the pathway is active here.

[Interactions and regulation (reference wiring, genes placed by orthology)]
- Fisuc_0480 [acrA]/Fisuc_0289 [acrA] binds Fisuc_0479 [acrB].
- The complex of Fisuc_0480 [acrA]/Fisuc_0289 [acrA] + Fisuc_0479 [acrB] binds Fisuc_1571 [tolC].
- Fisuc_1522 [lpxA] activates KDO2-lipid A.

[Genes]
- Fisuc_0350: N-acetylmuramoyl-L-alanine amidase [K01448; EC 3.5.1.28]
- Fisuc_0480: efflux transporter, RND family, MFP subunit [K03585]
- Fisuc_0289: efflux transporter, RND family, MFP subunit [K03585]
- Fisuc_0479: acriflavin resistance protein [K18138]
- Fisuc_1571: outer membrane efflux protein [K12340]
- Fisuc_1522: acyl-(acyl-carrier-protein)--UDP-N-acetylglucosamine O-acyltransferase [K00677; EC 2.3.1.129]

This pathway is Cationic antimicrobial peptide (CAMP) resistance - Fibrobacter succinogenes.
KEGG pathway fsu01503
Class: Human Diseases > Drug resistance: antimicrobial
